MapMan bin: Cytoskeleton organisation > nuclear dynamics > nuclear shape determination > regulatory factor (NEAP)
Species: Arabidopsis thaliana
Database: MapMan bin assignment (MapMan store resource 532)
Identifier: 20.4.3.3
Parent bin: Cytoskeleton organisation > nuclear dynamics > nuclear shape determination

Genes assigned to this bin (4):
- AT1G09470 (myosin heavy chain, cardiac protein)
- AT1G09483 (myosin heavy chain, cardiac protein)
- AT3G05830 (spindle pole body component-like protein)
- AT5G26770 (myosin heavy chain, cardiac protein)
